# Galactose metabolism - Gimesia alba
KEGG pathway gaz00052
Organism: Gimesia alba (Prokaryotes > Bacteria > Planctomycetota > Gimesia)
The steps and any description are KEGG's general ones. This genome's genes are matched to them by orthology.
Only part of this genome's gene assignments is listed here.
Class: Metabolism > Carbohydrate metabolism

[Galactose degradation, Leloir pathway, galactose => alpha-D-glucose-1P (module M00632, partly present)]
(1) D-Galactose <=> alpha-D-Galactose (R10619, EC 5.1.3.3). Catalysed by aldose 1-epimerase: galM (Pan241w_02860), mro_1 (Pan241w_10070), mro_2 (Pan241w_39610).
(2) alpha-D-Galactose => alpha-D-Galactose 1-phosphate. Reaction R01092.
(3) alpha-D-Galactose 1-phosphate + UDP-glucose <=> UDP-alpha-D-galactose + D-Glucose 1-phosphate. UDP-glucose + alpha-D-Galactose 1-phosphate <=> D-Glucose 1-phosphate + UDP-alpha-D-galactose (R00955, EC 2.7.7.12). Catalysed by UDPglucose--hexose-1-phosphate uridylyltransferase: galT (Pan241w_43300).
(4) UDP-alpha-D-galactose <=> UDP-glucose. UDP-glucose <=> UDP-alpha-D-galactose (R00291, EC 5.1.3.2). Catalysed by UDP-glucose 4-epimerase: galE_1 (Pan241w_29200).

[Further reactions]
- D-Galactonate => 2-Dehydro-3-deoxy-D-galactonate. D-Galactonate <=> 2-Dehydro-3-deoxy-D-galactonate + H2O (R03033, EC 4.2.1.6). Catalysed by galactonate dehydratase: dgoD_1 (Pan241w_23070).
- D-Tagatose 6-phosphate <=> D-Tagatose 1,6-bisphosphate. D-Tagatose 6-phosphate + ATP <=> D-Tagatose 1,6-bisphosphate + ADP (R03236, EC 2.7.1.11). Catalysed by ATP-dependent phosphofructokinase / diphosphate-dependent phosphofructokinase: pfp (Pan241w_03500), pfkA1_1 (Pan241w_23620), pfkA1_2 (Pan241w_29990).
- alpha-D-Glucose <=> alpha-D-Glucose 6-phosphate. ATP + alpha-D-Glucose <=> ADP + alpha-D-Glucose 6-phosphate (R01786, EC 2.7.1.2). Catalysed by glucokinase: glkA (Pan241w_47950), glcK (Pan241w_56300).
- D-Glucose 1-phosphate <=> alpha-D-Glucose 6-phosphate (R00959, EC 5.4.2.2). Catalysed by phosphoglucomutase: pgcA (Pan241w_08820).
